Gravitropism under normal or artificial gravity environments

Organism: Gossypium raimondii
Source: Plant Reactome R-GRA-9826798; GO: gravitropism (GO:0009630)

Inferred computationally, by protein orthology, from the curated rice pathway; names of forms and residue numbers follow that pathway's proteins.

Parent pathway: Responses to stimuli: abiotic stimuli and stresses
Contains the pathways:
- Regulation of seed germination and coleoptile growth under submergence and normal gravity environment
- Root gravitropism
- Shoot gravitropism: development, growth, and architecture of shoot in response to gravity

Members (sub-pathways included) (224): B456_001G176500, B456_006G066700, B456_007G346300, B456_008G106700, B456_008G252200, B456_009G189200, B456_009G213100, B456_009G219500, B456_009G348800, B456_011G151600, B456_012G140800, B456_012G1818003, B456_013G146800, LOC105761044, LOC105761120, LOC105761187, LOC105761312, LOC105761571, LOC105761649, LOC105761667, LOC105761858, LOC105762414, LOC105762549, LOC105762746, LOC105762895, LOC105763276, LOC105763641, LOC105763737, LOC105763997, LOC105764144, LOC105764562, LOC105764722, LOC105764938, LOC105765083, LOC105765188, LOC105765189, LOC105765264, LOC105765287, LOC105765294, LOC105765362, LOC105765573, LOC105765587, LOC105766260, LOC105766563, LOC105766711, LOC105767733, LOC105767950, LOC105767961, LOC105768207, LOC105768247, LOC105768475, LOC105768767, LOC105768978, LOC105768981, LOC105768994, LOC105769018, LOC105769054, LOC105769105, LOC105769109, LOC105769519, LOC105769570, LOC105769872, LOC105770072, LOC105770100, LOC105770366, LOC105770420, LOC105770750, LOC105770834, LOC105770908, LOC105770994, LOC105771211, LOC105771218, LOC105771245, LOC105771644, LOC105772277, LOC105772740, LOC105772789, LOC105772933, LOC105772992, LOC105773276, LOC105773653, LOC105773785, LOC105773839, LOC105774033, LOC105774121, LOC105774144, LOC105774410, LOC105774470, LOC105774501, LOC105774538, LOC105774648, LOC105774934, LOC105775106, LOC105775829, LOC105776089, LOC105776313, LOC105776693, LOC105776770, LOC105777152, LOC105777312, LOC105777435, LOC105777854, LOC105777900, LOC105778780, LOC105779184, LOC105779432, LOC105779794, LOC105780227, LOC105780383, LOC105780441, LOC105780596, LOC105780955, LOC105781012, LOC105781024, LOC105781139, LOC105782262, LOC105782588, LOC105782623, LOC105782683, LOC105782701, LOC105783164, LOC105783293, LOC105783575, LOC105783878, LOC105784500, LOC105784512, LOC105784708, LOC105785209, LOC105785260, LOC105785348, LOC105785454, LOC105785529, LOC105785559, LOC105785679, LOC105785692, LOC105785908, LOC105786119, LOC105786245, LOC105786354, LOC105787556, LOC105787816, LOC105788111, LOC105788190, LOC105788273, LOC105788348, LOC105788708, LOC105788885, LOC105788997, LOC105789043, LOC105789156, LOC105789909, LOC105790236, LOC105790686, LOC105791081, LOC105791098, LOC105791291, LOC105791359, LOC105791383, LOC105791496, LOC105791500, LOC105791668, LOC105791690, LOC105792043, LOC105792368, LOC105792370, LOC105792371, LOC105792467, LOC105792486, LOC105792544, LOC105792690, LOC105793087, LOC105793166, LOC105793685, LOC105793775, LOC105793816, LOC105793849, LOC105794154, LOC105795017, LOC105795235, LOC105795272, LOC105795318, LOC105795320, LOC105795404, LOC105796000, LOC105796094, LOC105797228, LOC105797275, LOC105797321, LOC105797523, LOC105798180, LOC105798497, LOC105798681, LOC105798868, LOC105799117, LOC105799144, LOC105799279, LOC105799282, LOC105799624, LOC105800111, LOC105800156, LOC105800172, LOC105800190, LOC105800497, LOC105800546, LOC105800854, LOC105801430, LOC105801470, LOC105801771, LOC105801772, LOC105801821, LOC105801968, LOC105802189, LOC105802310, LOC105802477, LOC105802555, LOC105802907, LOC105803085, LOC105803136, LOC105803384, LOC105803423, LOC105803769, LOC105803831, LOC105804536, LOC105804829
Oryza sativa Japonica Group genes: CPK13, CPK5, RBOHE, RBOHF